EMBL GEMs Actinoalloteichus cyanogriseus NRRL B 2194: Valine, leucine and isoleucine degradation
Organism: Actinoalloteichus cyanogriseus NRRL B 2194
4 reactions and 3 genes.
The model file names no subsystems; reactions are grouped by the subsystem or pathway that their identifiers have in BiGG, VMH, KEGG or MetaCyc, so a group may be only a fragment of its pathway.

reaction | equation | compartment | EC | gene rule | PMID
ECOAH9ir: 2 Methylprop 2 enoyl CoA  2 Methylbut 2 enoyl CoA | H2O + Trans-2-Methylbut-2-enoyl-CoA ⇌ (S)-3-Hydroxy-2-methylbutyryl-CoA | cytosol | 4.2.1.17 | WP_030146983.1 | -
HACD9: 3 hydroxyacyl CoA dehydrogenase  2 Methylacetoacetyl CoA | NAD+ + (S)-3-Hydroxy-2-methylbutyryl-CoA ⇌ H+ + NADH + 2-Methyl-3-acetoacetyl-CoA | cytosol | 1.1.1.35 | - | -
MACCOAT: 2-Methylacetyl-CoA thiolase | CoA + 2-Methyl-3-acetoacetyl-CoA → Acetyl-CoA + Propanoyl-CoA | cytosol | 2.3.1.9 | WP_030104214.1 or WP_030106836.1 | -
OIVD3: 2-oxoisovalerate dehydrogenase (acylating; 3-methyl-2-oxopentanoate) | (S)-3-Methyl-2-oxopentanoate + CoA + NAD+ → CO2 + NADH + 2-Methylbutanoyl-CoA | cytosol | 1.2.1.25 | - | -

Genes: WP_030146983.1, WP_030104214.1, WP_030106836.1